Starch and sucrose metabolism - Brachybacterium avium
KEGG pathway brv00500
Organism: Brachybacterium avium (Prokaryotes > Bacteria > Actinomycetota > Brachybacterium)
Genes are placed on KEGG's reference pathway by orthology. The organism may not use every step.
Only part of this genome's gene assignments is listed here.
Class: Metabolism > Carbohydrate metabolism

Trehalose biosynthesis, D-glucose-1P => trehalose (module M00565, partly present):
Step 1: D-Glucose 1-phosphate => ADP-glucose. ATP + D-Glucose 1-phosphate <=> Diphosphate + ADP-glucose (R00948, EC 2.7.7.27). Catalysed by glucose-1-phosphate adenylyltransferase: glgC (CFK39_00450).
Step 2: ADP-glucose => Amylose. Reaction R02421.
Step 3: Amylose => Starch. Reaction R02110.
Step 4: Starch => Maltodextrin. Starch + n H2O <=> (n+1) Maltodextrin (R11261, EC 3.2.1.68). Catalysed by isoamylase: glgX (CFK39_01930), glgX (CFK39_14830).
Step 5: Maltodextrin <=> 1-alpha-D-[(1->4)-alpha-D-Glucosyl](n-1)-alpha-D-glucopyranoside (R01824, EC 5.4.99.15). Catalysed by (1->4)-alpha-D-glucan 1-alpha-D-glucosylmutase: treY (CFK39_14825).
Step 6: 1-alpha-D-[(1->4)-alpha-D-Glucosyl](n-1)-alpha-D-glucopyranoside => alpha,alpha-Trehalose. 1-alpha-D-[(1->4)-alpha-D-Glucosyl](n-1)-alpha-D-glucopyranoside + H2O <=> alpha,alpha-Trehalose + Maltodextrin (R11256, EC 3.2.1.141). Catalysed by maltooligosyltrehalose trehalohydrolase: treZ (CFK39_14820).

Further reactions:
Starch => D-Glucose 1-phosphate. Starch + Orthophosphate <=> Amylose + D-Glucose 1-phosphate (R02111, EC 2.4.1.1). Catalysed by glycogen phosphorylase: CFK39_13730; 4-alpha-glucanotransferase: malQ (CFK39_14555).
D-Glucose => D-Glucose 6-phosphate. ATP + D-Glucose <=> ADP + D-Glucose 6-phosphate (R00299, EC 2.7.1.2). Catalysed by glucokinase: CFK39_08610, CFK39_12090, CFK39_15065.
6-Phospho-beta-D-glucosyl-(1,4)-D-glucose => D-Glucose 6-phosphate + D-Glucose. 6-Phospho-beta-D-glucosyl-(1,4)-D-glucose + H2O <=> D-Glucose + D-Glucose 6-phosphate (R00839, EC 3.2.1.86). Catalysed by 6-phospho-beta-glucosidase: CFK39_08630.
Maltose => D-Glucose. Maltose + H2O <=> 2 D-Glucose (R00028, EC 3.2.1.20). Catalysed by alpha-glucosidase: CFK39_04790.
Maltose => D-Glucose + Amylose. Amylose + n D-Glucose <=> n Maltose (R05196, EC 2.4.1.25). Catalysed by 4-alpha-glucanotransferase: malQ.
Sucrose => D-Glucose + D-Fructose. Sucrose + H2O <=> D-Fructose + D-Glucose (R00801, EC 3.2.1.20). Catalysed by alpha-glucosidase: CFK39_04790.
